Sec pathway in Cytobacillus gottheilii 1839

Genome GCF_018582665.1 (Bacilli); 7 of 9 orthologous groups present.

- SecA, Preprotein translocase subunit SecA (COG0653): J1899_RS19830 (WP_214476176.1, 837 aa), J1899_RS20060 (WP_214476253.1, 786 aa)
- SecE, Preprotein translocase subunit SecE (COG0690): J1899_RS00645 (WP_066441612.1, 60 aa)
- SecG, Protein translocase subunit SecG (COG1314): J1899_RS19475 (WP_066442642.1, 77 aa)
- SecY, Preprotein translocase subunit SecY (COG0201): J1899_RS00820 (WP_066441528.1, 431 aa)
- Srp, Signal recognition particle GTPase Srp/Ffh (COG0541): J1899_RS09530 (WP_066446666.1, 450 aa)
- FtsY, Signal recognition particle GTPase FtsY (COG0552): J1899_RS09480 (WP_066446694.1, 329 aa)
- YidC, Membrane protein insertase Oxa1/YidC/SpoIIIJ (COG0706): J1899_RS12410 (WP_246586473.1, 260 aa), J1899_RS22175 (WP_066441872.1, 262 aa)
Not found in this genome: SecB (COG1952), Oxa1 (COG1422)
